Pathway: Pentose phosphate pathway - Acetobacter tropicalis
KEGG pathway ato00030
Organism: Acetobacter tropicalis (Prokaryotes > Bacteria > Alphaproteobacteria > Acetobacter)
The steps and any description are KEGG's general ones. This genome's genes are matched to them by orthology.
Class: Metabolism > Carbohydrate metabolism

The pentose phosphate pathway is a process of glucose turnover that produces NADPH as reducing equivalents and pentoses as essential parts of nucleotides. There are two different phases in the pathway. One is irreversible oxidative phase in which glucose-6P is converted to ribulose-5P by oxidative decarboxylation, and NADPH is generated. The other is reversible non-oxidative phase in which phosphorylated sugars are interconverted to generate xylulose-5P, ribulose-5P, and ribose-5P. Phosphoribosyl pyrophosphate (PRPP) formed from ribose-5P is an activated compound used in the biosynthesis of histidine and purine/pyrimidine nucleotides. This pathway map also shows the Entner-Doudoroff pathway where 6-P-gluconate is dehydrated and then cleaved into pyruvate and glyceraldehyde-3P.

## Pentose phosphate pathway, oxidative phase, glucose-6P => ribulose-5P (module M00006, complete in this genome)
(1) beta-D-Glucose 6-phosphate => D-Glucono-1,5-lactone 6-phosphate. beta-D-Glucose 6-phosphate + NADP+ <=> D-Glucono-1,5-lactone 6-phosphate + NADPH + H+ (R02736, EC 1.1.1.363, 1.1.1.49). Catalysed by glucose-6-phosphate 1-dehydrogenase: CIW82_04370, zwf (CIW82_09355). Alternatively: beta-D-Glucose 6-phosphate + NAD+ <=> D-Glucono-1,5-lactone 6-phosphate + NADH + H+ (R10907, EC 1.1.1.363). Catalysed by glucose-6-phosphate 1-dehydrogenase: CIW82_04370, zwf.
(2) D-Glucono-1,5-lactone 6-phosphate => 6-Phospho-D-gluconate. D-Glucono-1,5-lactone 6-phosphate + H2O <=> 6-Phospho-D-gluconate (R02035, EC 3.1.1.31). Catalysed by 6-phosphogluconolactonase: pgl (CIW82_17930); 6-phosphogluconolactonase: CIW82_12495.
(3) 6-Phospho-D-gluconate => D-Ribulose 5-phosphate. 6-Phospho-D-gluconate + NADP+ <=> D-Ribulose 5-phosphate + CO2 + NADPH + H+ (R01528, EC 1.1.1.44). Catalysed by 6-phosphogluconate dehydrogenase: gnd (CIW82_17915). Alternatively: 6-Phospho-D-gluconate + NAD+ <=> D-Ribulose 5-phosphate + CO2 + NADH + H+ (R10221, EC 1.1.1.343). Catalysed by 6-phosphogluconate dehydrogenase: gnd.

## Pentose phosphate pathway (Pentose phosphate cycle) (module M00004, partly present)
(1) beta-D-Glucose 6-phosphate => D-Glucono-1,5-lactone 6-phosphate. Reaction R02736 (CIW82_04370, zwf), as in step 1 of module M00006. Alternatively: Reaction R10907 (CIW82_04370, zwf), as in step 1 of module M00006.
(2) D-Glucono-1,5-lactone 6-phosphate => 6-Phospho-D-gluconate. Reaction R02035 (pgl, CIW82_12495), as in step 2 of module M00006.
(3) 6-Phospho-D-gluconate => D-Ribulose 5-phosphate. Reaction R01528 (gnd), as in step 3 of module M00006. Alternatively: Reaction R10221 (gnd), as in step 3 of module M00006.
(4) D-Ribulose 5-phosphate <=> D-Xylulose 5-phosphate (R01529, EC 5.1.3.1). Catalysed by ribulose-phosphate 3-epimerase: CIW82_11015.
(5) From the product of step 3: D-Ribulose 5-phosphate <=> D-Ribose 5-phosphate. Reaction R01056. No gene is listed for this step.
(6) D-Ribose 5-phosphate + D-Xylulose 5-phosphate <=> Sedoheptulose 7-phosphate + D-Glyceraldehyde 3-phosphate. Sedoheptulose 7-phosphate + D-Glyceraldehyde 3-phosphate <=> D-Ribose 5-phosphate + D-Xylulose 5-phosphate (R01641, EC 2.2.1.1). Catalysed by transketolase: CIW82_04430, tkt (CIW82_17905).
(7) Sedoheptulose 7-phosphate + D-Glyceraldehyde 3-phosphate <=> D-Erythrose 4-phosphate + D-Fructose 6-phosphate (R08575, EC 2.2.1.2). Catalysed by transaldolase / glucose-6-phosphate isomerase: tal (CIW82_17910).
(8) D-Erythrose 4-phosphate + D-Xylulose 5-phosphate <=> D-Fructose 6-phosphate + D-Glyceraldehyde 3-phosphate. D-Fructose 6-phosphate + D-Glyceraldehyde 3-phosphate <=> D-Erythrose 4-phosphate + D-Xylulose 5-phosphate (R01067, EC 2.2.1.1). Catalysed by transketolase: CIW82_04430, tkt.
(9) D-Fructose 6-phosphate <=> alpha-D-Glucose 6-phosphate. alpha-D-Glucose 6-phosphate <=> D-Fructose 6-phosphate (R13199, EC 5.3.1.9). Catalysed by transaldolase / glucose-6-phosphate isomerase: tal.
(10) alpha-D-Glucose 6-phosphate <=> beta-D-Glucose 6-phosphate (R02739, EC 5.3.1.9). Catalysed by transaldolase / glucose-6-phosphate isomerase: tal.

## Further reactions
D-Fructose 1,6-bisphosphate <=> D-Glyceraldehyde 3-phosphate. D-Fructose 1,6-bisphosphate <=> Glycerone phosphate + D-Glyceraldehyde 3-phosphate (R01068, EC 4.1.2.13). Catalysed by fructose-bisphosphate aldolase, class I: CIW82_01260.
D-Ribose 5-phosphate <=> 5-Phospho-alpha-D-ribose 1-diphosphate. ATP + D-Ribose 5-phosphate <=> AMP + 5-Phospho-alpha-D-ribose 1-diphosphate (R01049, EC 2.7.6.1). Catalysed by ribose-phosphate pyrophosphokinase: CIW82_02025.
D-Xylulose 5-phosphate => D-Glyceraldehyde 3-phosphate. D-Xylulose 5-phosphate + Orthophosphate <=> Acetyl phosphate + D-Glyceraldehyde 3-phosphate + H2O (R01621, EC 4.1.2.9). Catalysed by xylulose-5-phosphate/fructose-6-phosphate phosphoketolase: CIW82_01605.
D-Fructose 1,6-bisphosphate => D-Fructose 6-phosphate. D-Fructose 1,6-bisphosphate + H2O <=> D-Fructose 6-phosphate + Orthophosphate (R00762, EC 3.1.3.11). Catalysed by fructose-1,6-bisphosphatase II / sedoheptulose-1,7-bisphosphatase: glpX (CIW82_07050).
alpha-D-Glucose 6-phosphate <=> beta-D-Fructose 6-phosphate (R02740, EC 5.3.1.9). Catalysed by transaldolase / glucose-6-phosphate isomerase: tal.
D-Gluconic acid => 2-Keto-D-gluconic acid. D-Gluconic acid + FAD <=> 2-Keto-D-gluconic acid + FADH2 (R01741, EC 1.1.99.3). Catalysed by gluconate 2-dehydrogenase alpha chain: CIW82_17530; gluconate 2-dehydrogenase gamma chain: CIW82_17525; gluconate 2-dehydrogenase (acceptor) , cytochrome c subunit: CIW82_17535.
D-Glycerate => 2-Phospho-D-glycerate. D-Glycerate + ATP <=> 2-Phospho-D-glycerate + ADP (R08572, EC 2.7.1.165). Catalysed by glycerate 2-kinase: CIW82_04735.
D-Glucono-1,5-lactone => D-Gluconic acid. D-Glucono-1,5-lactone + H2O <=> D-Gluconic acid (R01519, EC 3.1.1.17). Catalysed by gluconolactonase: CIW82_17360.
D-Ribose <=> D-Ribose 5-phosphate. ATP + D-Ribose <=> ADP + D-Ribose 5-phosphate (R01051, EC 2.7.1.15). Catalysed by ribokinase: rbsK (CIW82_14495).
Deoxyribose <=> 2-Deoxy-D-ribose 5-phosphate. 2-Deoxy-D-ribose 5-phosphate + ADP <=> Deoxyribose + ATP (R02750, EC 2.7.1.15). Catalysed by ribokinase: rbsK.
D-Glucose => D-Glucono-1,5-lactone. D-Glucose + Ubiquinone <=> D-Glucono-1,5-lactone + Ubiquinol (R06620, EC 1.1.5.2). Catalysed by quinoprotein glucose dehydrogenase: CIW82_00995, CIW82_17235.

## Modules complete in this genome
PRPP biosynthesis, ribose-5P => PRPP (M00005)
Pentose phosphate pathway, oxidative phase, glucose-6P => ribulose-5P (M00006)
